# Pantothenate and CoA biosynthesis - Pantoea alfalfae
KEGG pathway palf00770
Organism: Pantoea alfalfae (Prokaryotes > Bacteria > Enterobacteria > Pantoea)
Derived from the reference map by orthology, which does not show that the pathway is active here.
Class: Metabolism > Metabolism of cofactors and vitamins

Pantothenate biosynthesis, valine/L-aspartate => pantothenate (module M00119, complete in this genome)
Step 1: L-Valine <=> 3-Methyl-2-oxobutanoic acid. L-Valine + 2-Oxoglutarate <=> 3-Methyl-2-oxobutanoic acid + L-Glutamate (R01214, EC 2.6.1.42). Catalysed by branched-chain amino acid aminotransferase: K6R05_01025.
Step 2: 3-Methyl-2-oxobutanoic acid => 2-Dehydropantoate. 5,10-Methylenetetrahydrofolate + 3-Methyl-2-oxobutanoic acid + H2O <=> Tetrahydrofolate + 2-Dehydropantoate (R01226, EC 2.1.2.11). Catalysed by 3-methyl-2-oxobutanoate hydroxymethyltransferase: panB (K6R05_15300).
Step 3: 2-Dehydropantoate <=> (R)-Pantoate. (R)-Pantoate + NADP+ <=> 2-Dehydropantoate + NADPH + H+ (R02472, EC 1.1.1.169). Catalysed by 2-dehydropantoate 2-reductase: K6R05_06910, panE (K6R05_14370).
Step 4: New starting compound: L-Aspartate => beta-Alanine. L-Aspartate <=> beta-Alanine + CO2 (R00489, EC 4.1.1.11). Catalysed by aspartate 1-decarboxylase: panD (K6R05_15310).
Step 5: (R)-Pantoate + beta-Alanine => Pantothenate. ATP + (R)-Pantoate + beta-Alanine <=> AMP + Diphosphate + Pantothenate (R02473, EC 6.3.2.1). Catalysed by pantoate--beta-alanine ligase: panC (K6R05_15305).

Coenzyme A biosynthesis, pantothenate => CoA (module M00120, complete in this genome)
Step 1: Pantothenate => D-4'-Phosphopantothenate. ATP + Pantothenate <=> ADP + D-4'-Phosphopantothenate (R03018, EC 2.7.1.33). Catalysed by type I pantothenate kinase: coaA (K6R05_17670).
Step 2: D-4'-Phosphopantothenate => (R)-4'-Phosphopantothenoyl-L-cysteine. CTP + D-4'-Phosphopantothenate + L-Cysteine <=> CMP + Diphosphate + (R)-4'-Phosphopantothenoyl-L-cysteine (R04231, EC 6.3.2.5). Catalysed by phosphopantothenoylcysteine decarboxylase / phosphopantothenate---cysteine ligase: coaBC (K6R05_00590).
Step 3: (R)-4'-Phosphopantothenoyl-L-cysteine => Pantetheine 4'-phosphate. (R)-4'-Phosphopantothenoyl-L-cysteine <=> Pantetheine 4'-phosphate + CO2 (R03269, EC 4.1.1.36). Catalysed by phosphopantothenoylcysteine decarboxylase / phosphopantothenate---cysteine ligase: coaBC.
Step 4: Pantetheine 4'-phosphate <=> Dephospho-CoA. ATP + Pantetheine 4'-phosphate <=> Diphosphate + Dephospho-CoA (R03035, EC 2.7.7.3). Catalysed by pantetheine-phosphate adenylyltransferase: coaD (K6R05_00615).
Step 5: Dephospho-CoA => CoA. ATP + Dephospho-CoA <=> ADP + CoA (R00130, EC 2.7.1.24). Catalysed by dephospho-CoA kinase: coaE (K6R05_15510).

Further reactions
  3-Aminopropanal => beta-Alanine. 3-Aminopropanal + NAD+ + H2O <=> beta-Alanine + NADH + H+ (R00904, EC 1.2.1.3). Catalysed by aldehyde dehydrogenase (NAD+): K6R05_07175.
  Pantetheine 4'-phosphate <=> Dephospho-CoA. Dephospho-CoA + H2O <=> Pantetheine 4'-phosphate + AMP (R03036, EC 3.6.1.9). Catalysed by nucleoside triphosphate diphosphatase: mazG (K6R05_04145).
  CoA + Apo-[acyl-carrier protein] => Acyl-carrier protein + Adenosine 3',5'-bisphosphate. CoA + Apo-[acyl-carrier protein] <=> Adenosine 3',5'-bisphosphate + Acyl-carrier protein (R01625, EC 2.7.8.7). Catalysed by holo-[acyl-carrier protein] synthase: acpS (K6R05_04985); enterobactin synthetase component D / holo-[acyl-carrier protein] synthase: K6R05_06245.
  Acyl-carrier protein => Pantetheine 4'-phosphate + Apo-[acyl-carrier protein]. Acyl-carrier protein + H2O <=> Pantetheine 4'-phosphate + Apo-[acyl-carrier protein] (R01623, EC 3.1.4.14). Catalysed by acyl carrier protein phosphodiesterase: K6R05_14470.
  Pyruvate => (S)-2-Acetolactate. (S)-2-Acetolactate + CO2 <=> 2 Pyruvate (R00226, EC 2.2.1.6). Catalysed by acetolactate synthase I/II/III large subunit: ilvG (K6R05_01015), ilvI (K6R05_15630), alsS (K6R05_20075); acetolactate synthase I/III small subunit: ilvN (K6R05_15625); acetolactate synthase II small subunit: ilvM (K6R05_01020).
  (S)-2-Acetolactate => (R)-2,3-Dihydroxy-3-methylbutanoate. (R)-2,3-Dihydroxy-3-methylbutanoate + NADP+ <=> (S)-2-Acetolactate + NADPH + H+ (R04439, EC 1.1.1.86). Catalysed by ketol-acid reductoisomerase: ilvC (K6R05_01045).
  (R)-2,3-Dihydroxy-3-methylbutanoate => 3-Methyl-2-oxobutanoic acid. (R)-2,3-Dihydroxy-3-methylbutanoate <=> 3-Methyl-2-oxobutanoic acid + H2O (R04441, EC 4.2.1.9). Catalysed by dihydroxy-acid dehydratase: ilvD (K6R05_01030).
  Pantetheine => Pantetheine 4'-phosphate. ATP + Pantetheine <=> ADP + Pantetheine 4'-phosphate (R02971, EC 2.7.1.33). Catalysed by type I pantothenate kinase: coaA.
  N-((R)-Pantothenoyl)-L-cysteine => (R)-4'-Phosphopantothenoyl-L-cysteine. ATP + N-((R)-Pantothenoyl)-L-cysteine <=> ADP + (R)-4'-Phosphopantothenoyl-L-cysteine (R04391, EC 2.7.1.33). Catalysed by type I pantothenate kinase: coaA.

Modules complete in this genome
  Valine/isoleucine biosynthesis, pyruvate => valine / 2-oxobutanoate => isoleucine (M00019)
  Pantothenate biosynthesis, valine/L-aspartate => pantothenate (M00119)
  Coenzyme A biosynthesis, pantothenate => CoA (M00120)
